One subsystem of AGORA2 Citrobacter amalonaticus YG6, a genome-scale metabolic model of Citrobacter amalonaticus YG6, version 2.01: 69 reactions and 47 genes.

1. 2,3-Cyclic UMP 3-nucleotidohydrolase, EC 3.1.4.16
   2,3-cyclic UMP(1-) + H2O => 3-UMP(2-) + H+  (cytosol)
   Genes: Citrobacter_amalonaticus_YG6__.RAST.CDS.917

2. 2,3-Cyclic CMP 3-nucleotidohydrolase, EC 3.1.4.16
   2,3-Cyclic CMP + H2O => 3-cmp + H+  (cytosol)
   Genes: Citrobacter_amalonaticus_YG6__.RAST.CDS.917

3. 2,3-Cyclic AMP 3-nucleotidohydrolase, EC 3.1.4.16
   2,3-Cyclic AMP + H2O => 3-AMP(2-) + H+  (cytosol)
   Genes: Citrobacter_amalonaticus_YG6__.RAST.CDS.917

4. 2,3-Cyclic GMP 3-nucleotidohydrolase, EC 3.1.4.16
   2,3-Cyclic GMP + H2O => 3-GMP + H+  (cytosol)
   Genes: Citrobacter_amalonaticus_YG6__.RAST.CDS.917

5. Adenylate Kinase, EC 2.7.4.3
   AMP + ATP <=> 2 ADP  (cytosol)
   Genes: Citrobacter_amalonaticus_YG6__.RAST.CDS.1884

6. adenylate kinase (Inorganic triphosphate), EC 2.7.4.3
   AMP + triphosphate(5-) <=> ADP + Diphosphate  (cytosol)
   Genes: Citrobacter_amalonaticus_YG6__.RAST.CDS.1884

7. Adenylate Cyclase, EC 4.6.1.1
   ATP => 3,5-cyclic AMP(1-) + Diphosphate  (cytosol)
   Genes: (Citrobacter_amalonaticus_YG6__.RAST.CDS.73 or Citrobacter_amalonaticus_YG6__.RAST.CDS.1595) or (Citrobacter_amalonaticus_YG6__.RAST.CDS.1595 or Citrobacter_amalonaticus_YG6__.RAST.CDS.73)

8. ADPribose Diphosphatase, EC 3.6.1.13
   ADPribose + H2O => AMP + 2 H+ + alpha-D-Ribose 5-phosphate  (cytosol)
   Genes: Citrobacter_amalonaticus_YG6__.RAST.CDS.60

9. AMP nucleosidase, EC 3.2.2.4
   AMP + H2O => Adenine + alpha-D-Ribose 5-phosphate  (cytosol)
   Genes: Citrobacter_amalonaticus_YG6__.RAST.CDS.4600

10. adenine deaminase, EC 3.5.4.2
   Adenine + H2O + H+ => Hypoxanthine + Ammonium  (cytosol)
   Genes: Citrobacter_amalonaticus_YG6__.RAST.CDS.548

11. hypoxanthine dehydrogenase, EC 1.17.1.4
   H2O + Hypoxanthine + NAD+ => H+ + NADH + Xanthine  (cytosol)
   Genes: Citrobacter_amalonaticus_YG6__.RAST.CDS.1170 or Citrobacter_amalonaticus_YG6__.RAST.CDS.1169 or Citrobacter_amalonaticus_YG6__.RAST.CDS.1168

12. Purine-Nucleoside Phosphorylase (Xanthosine), EC 2.4.2.-, 2.4.2.1
   phosphate + xanthosine <=> alpha-D-Ribose 1-phosphate + Xanthine  (cytosol)
   Genes: (Citrobacter_amalonaticus_YG6__.RAST.CDS.1115 or Citrobacter_amalonaticus_YG6__.RAST.CDS.2632) or Citrobacter_amalonaticus_YG6__.RAST.CDS.4111

13. Purine-Nucleoside Phosphorylase (Adenosine), EC 2.4.2.1
   Adenosine + phosphate <=> Adenine + alpha-D-Ribose 1-phosphate  (cytosol)
   Genes: (Citrobacter_amalonaticus_YG6__.RAST.CDS.2632 or Citrobacter_amalonaticus_YG6__.RAST.CDS.1115) or Citrobacter_amalonaticus_YG6__.RAST.CDS.4111

14. Ap4A hydrolase, EC 3.6.1.41
   P(1),P(4)-bis(5-adenosyl) tetraphosphate(4-) + H2O => 2 ADP + 2 H+  (cytosol)
   Genes: Citrobacter_amalonaticus_YG6__.RAST.CDS.3521

15. 3, 5-Bisphosphate Nucleotidase, EC 3.1.3.7, 3.1.3.97
   H2O + adenosine 3,5-bismonophosphate(4-) => AMP + phosphate  (cytosol)
   Genes: Citrobacter_amalonaticus_YG6__.RAST.CDS.918

16. ATPcytidine 5-Phosphotransferase, EC 2.7.1.213, 2.7.1.48
   ATP + Cytidine => ADP + CMP + H+  (cytosol)
   Genes: Citrobacter_amalonaticus_YG6__.RAST.CDS.4496

17. cytidine kinase (GTP), EC 2.7.1.213, 2.7.1.48
   Cytidine + GTP => CMP + GDP + H+  (cytosol)
   Genes: Citrobacter_amalonaticus_YG6__.RAST.CDS.4496

18. Cytidylate Kinase (CMP), EC 2.7.4.14, 2.7.4.25
   ATP + CMP <=> ADP + CDP  (cytosol)
   Genes: Citrobacter_amalonaticus_YG6__.RAST.CDS.2313

19. Nucleoside-Diphosphate Kinase (ATP:CDP), EC 2.7.4.6
   ATP + CDP <=> ADP + CTP  (cytosol)
   Genes: Citrobacter_amalonaticus_YG6__.RAST.CDS.3963

20. dCTP deaminase, EC 3.5.4.13
   CTP + H2O + H+ => Ammonium + UTP  (cytosol)
   Genes: Citrobacter_amalonaticus_YG6__.RAST.CDS.4497

21. CTP Synthase (NH3), EC 6.3.4.2
   ATP + Ammonium + UTP => ADP + CTP + 2 H+ + phosphate  (cytosol)
   Genes: Citrobacter_amalonaticus_YG6__.RAST.CDS.393 or Citrobacter_amalonaticus_YG6__.RAST.CDS.2633

22. ribonucleoside-triphosphate reductase (CTP), EC 1.17.4.2
   CTP + Reduced thioredoxin => dCTP + H2O + Oxidized thioredoxin  (cytosol)
   Genes: Citrobacter_amalonaticus_YG6__.RAST.CDS.949

23. dCTP deaminase, EC 3.5.4.13
   dCTP + H2O + H+ => dUTP + Ammonium  (cytosol)
   Genes: Citrobacter_amalonaticus_YG6__.RAST.CDS.4497

24. Nucleoside-Diphosphate Kinase (ATP:dUDP), EC 2.7.4.6
   ATP + dUDP <=> ADP + dUTP  (cytosol)
   Genes: Citrobacter_amalonaticus_YG6__.RAST.CDS.3963

25. Nucleoside-Diphosphate Kinase (ATP:dCDP), EC 2.7.4.6
   ATP + dCDP <=> ADP + dCTP  (cytosol)
   Genes: Citrobacter_amalonaticus_YG6__.RAST.CDS.3963

26. UTPcytidine 5-phosphotransferase, EC 2.7.1.48
   Cytidine + UTP => CMP + H+ + UDP  (cytosol)
   Genes: Citrobacter_amalonaticus_YG6__.RAST.CDS.4496

27. Nucleoside-Diphosphate Kinase (ATP:UDP), EC 2.7.4.6
   ATP + UDP <=> ADP + UTP  (cytosol)
   Genes: Citrobacter_amalonaticus_YG6__.RAST.CDS.3963

28. ribonucleoside-triphosphate reductase (UTP), EC 1.17.4.2
   Reduced thioredoxin + UTP => dUTP + H2O + Oxidized thioredoxin  (cytosol)
   Genes: Citrobacter_amalonaticus_YG6__.RAST.CDS.949

29. Ribonucleoside-Diphosphate Reductase (CDP), EC 1.17.4.1
   CDP + Reduced thioredoxin => dCDP + H2O + Oxidized thioredoxin  (cytosol)
   Genes: Citrobacter_amalonaticus_YG6__.RAST.CDS.4349 or (Citrobacter_amalonaticus_YG6__.RAST.CDS.2991 and Citrobacter_amalonaticus_YG6__.RAST.CDS.2992 and Citrobacter_amalonaticus_YG6__.RAST.CDS.2993) or Citrobacter_amalonaticus_YG6__.RAST.CDS.4350

30. Cytidylate Kinase (dCMP), EC 2.7.4.13, 2.7.4.14, 2.7.4.25
   ATP + dCMP <=> ADP + dCDP  (cytosol)
   Genes: Citrobacter_amalonaticus_YG6__.RAST.CDS.2313

31. Deoxyguanylate Kinase (dGMP:ATP), EC 2.7.4.12, 2.7.4.13, 2.7.4.8
   ATP + dGMP <=> ADP + dGDP  (cytosol)
   Genes: Citrobacter_amalonaticus_YG6__.RAST.CDS.4728 or Citrobacter_amalonaticus_YG6__.RAST.CDS.636

32. Nucleoside-Diphosphate Kinase (ATP:dGDP), EC 2.7.4.6
   ATP + dGDP <=> ADP + dGTP  (cytosol)
   Genes: Citrobacter_amalonaticus_YG6__.RAST.CDS.3963

33. Deoxyuridine Kinase (ATP:Deoxyuridine), EC 2.7.1.145, 2.7.1.21
   ATP + Deoxyuridine => ADP + dUMP + H+  (cytosol)
   Genes: Citrobacter_amalonaticus_YG6__.RAST.CDS.3166

34. Thymidylate Synthase, EC 2.1.1.45
   dUMP + 5,10-Methylenetetrahydrofolate => 7,8-Dihydrofolate + dTMP  (cytosol)
   Genes: Citrobacter_amalonaticus_YG6__.RAST.CDS.346

35. DTMP Kinase, EC 2.7.4.12, 2.7.4.13, 2.7.4.9
   ATP + dTMP => ADP + dTDP  (cytosol)
   Genes: Citrobacter_amalonaticus_YG6__.RAST.CDS.2577

36. Nucleoside-Diphosphate Kinase (ATP:dTDP), EC 2.7.4.6
   ATP + dTDP <=> ADP + dTTP  (cytosol)
   Genes: Citrobacter_amalonaticus_YG6__.RAST.CDS.3963

37. Deoxyuridine Phosphorylase, EC 2.4.2.1, 2.4.2.2, 2.4.2.3, 2.4.2.4
   Deoxyuridine + phosphate <=> 2-Deoxy-D-ribose 1-phosphate + uracil  (cytosol)
   Genes: Citrobacter_amalonaticus_YG6__.RAST.CDS.1115 or Citrobacter_amalonaticus_YG6__.RAST.CDS.2632

38. guanosine-5-triphosphate,3-diphosphate diphosphatase, EC 3.6.1.40
   Guanosine 3-diphosphate 5-triphosphate + H2O => H+ + phosphate + Guanosine 3,5-bis(diphosphate)  (cytosol)
   Genes: Citrobacter_amalonaticus_YG6__.RAST.CDS.1571

39. guanosine-3,5-bis(diphosphate) 3-diphosphatase, EC 3.1.7.2
   H2O + Guanosine 3,5-bis(diphosphate) => GDP + Diphosphate  (cytosol)
   Genes: Citrobacter_amalonaticus_YG6__.RAST.CDS.391 or Citrobacter_amalonaticus_YG6__.RAST.CDS.634

40. Inosine hydrolase, EC 3.2.2.8
   H2O + Inosine => Hypoxanthine + D-ribose  (cytosol)
   Genes: Citrobacter_amalonaticus_YG6__.RAST.CDS.3492 or Citrobacter_amalonaticus_YG6__.RAST.CDS.1895

41. Nucleoside-Diphosphate Kinase (ATP:GDP), EC 2.7.4.6
   ATP + GDP <=> ADP + GTP  (cytosol)
   Genes: Citrobacter_amalonaticus_YG6__.RAST.CDS.3963

42. 5-Nucleotidase (dAMP), EC 3.1.3.5, 3.1.3.89
   dAMP(2-) + H2O => 2-deoxyadenosine + phosphate  (cytosol)
   Genes: Citrobacter_amalonaticus_YG6__.RAST.CDS.3924 or Citrobacter_amalonaticus_YG6__.RAST.CDS.1890

43. Deoxyadenosine Deaminase, EC 3.5.4.4
   2-deoxyadenosine + H2O + H+ => Deoxyinosine + Ammonium  (cytosol)
   Genes: Citrobacter_amalonaticus_YG6__.RAST.CDS.2821

44. 5-Nucleotidase (AMP), EC 3.1.3.5
   AMP + H2O => Adenosine + phosphate  (cytosol)
   Genes: Citrobacter_amalonaticus_YG6__.RAST.CDS.1890 or Citrobacter_amalonaticus_YG6__.RAST.CDS.3924

45. 5-Nucleotidase (dGMP), EC 3.1.3.5, 3.1.3.89
   dGMP + H2O => Deoxyguanosine + phosphate  (cytosol)
   Genes: Citrobacter_amalonaticus_YG6__.RAST.CDS.1890 or Citrobacter_amalonaticus_YG6__.RAST.CDS.3924

46. Ribonucleoside-Diphosphate Reductase (ADP), EC 1.17.4.1
   ADP + Reduced thioredoxin => dADP + H2O + Oxidized thioredoxin  (cytosol)
   Genes: Citrobacter_amalonaticus_YG6__.RAST.CDS.4349 or (Citrobacter_amalonaticus_YG6__.RAST.CDS.2993 and Citrobacter_amalonaticus_YG6__.RAST.CDS.2992 and Citrobacter_amalonaticus_YG6__.RAST.CDS.2991) or Citrobacter_amalonaticus_YG6__.RAST.CDS.4350

47. guanylate kinase (GMPdATP), EC 2.7.4.8
   dATP + GMP <=> dADP + GDP  (cytosol)
   Genes: Citrobacter_amalonaticus_YG6__.RAST.CDS.636 or Citrobacter_amalonaticus_YG6__.RAST.CDS.4728

48. Nucleoside-Diphosphate Kinase (ATP:dADP), EC 2.7.4.6
   ATP + dADP <=> ADP + dATP  (cytosol)
   Genes: Citrobacter_amalonaticus_YG6__.RAST.CDS.3963

49. ATP:AMP Phosphotransferase Ec:2.7.4.11
   ATP + dAMP(2-) <=> ADP + dADP  (cytosol)
   Genes: Citrobacter_amalonaticus_YG6__.RAST.CDS.1884

50. Ribonucleoside-Diphosphate Reductase (GDP), EC 1.17.4.1
   GDP + Reduced thioredoxin => dGDP + H2O + Oxidized thioredoxin  (cytosol)
   Genes: Citrobacter_amalonaticus_YG6__.RAST.CDS.4349 or (Citrobacter_amalonaticus_YG6__.RAST.CDS.2993 and Citrobacter_amalonaticus_YG6__.RAST.CDS.2992 and Citrobacter_amalonaticus_YG6__.RAST.CDS.2991) or Citrobacter_amalonaticus_YG6__.RAST.CDS.4350

51. Ribonucleoside-Diphosphate Reductase (UDP), EC 1.17.4.1
   Reduced thioredoxin + UDP => dUDP + H2O + Oxidized thioredoxin  (cytosol)
   Genes: Citrobacter_amalonaticus_YG6__.RAST.CDS.4349 or (Citrobacter_amalonaticus_YG6__.RAST.CDS.2993 and Citrobacter_amalonaticus_YG6__.RAST.CDS.2991 and Citrobacter_amalonaticus_YG6__.RAST.CDS.2992) or Citrobacter_amalonaticus_YG6__.RAST.CDS.4350

52. ribonucleoside-triphosphate reductase (ATP), EC 1.17.4.2
   ATP + Reduced thioredoxin => dATP + H2O + Oxidized thioredoxin  (cytosol)
   Genes: Citrobacter_amalonaticus_YG6__.RAST.CDS.949

53. ribonucleoside-triphosphate reductase (GTP), EC 1.17.4.2
   GTP + Reduced thioredoxin => dGTP + H2O + Oxidized thioredoxin  (cytosol)
   Genes: Citrobacter_amalonaticus_YG6__.RAST.CDS.949

54. Sulfate Adenylyltransferase, EC 2.7.7.4
   ATP + H+ + sulfate => 5-adenylyl sulfate(2-) + Diphosphate  (cytosol)
   Genes: Citrobacter_amalonaticus_YG6__.RAST.CDS.415 or Citrobacter_amalonaticus_YG6__.RAST.CDS.416

55. Adenylyl-Sulfate Kinase, EC 2.7.1.25
   5-adenylyl sulfate(2-) + ATP => ADP + H+ + Phosphoadenosine phosphosulfate  (cytosol)
   Genes: Citrobacter_amalonaticus_YG6__.RAST.CDS.417

56. Thymidine Kinase (ATP:Thymidine), EC 2.7.1.145, 2.7.1.21
   ATP + Thymidine => ADP + dTMP + H+  (cytosol)
   Genes: Citrobacter_amalonaticus_YG6__.RAST.CDS.3166

57. UMP Kinase, EC 2.7.4.14, 2.7.4.22, 2.7.4.4
   ATP + UMP <=> ADP + UDP  (cytosol)

58. Adenylosuccinate Synthase, EC 6.3.4.4
   L-aspartate + GTP + IMP => N6-(1,2-Dicarboxyethyl)-AMP + GDP + 2 H+ + phosphate  (cytosol)
   Genes: Citrobacter_amalonaticus_YG6__.RAST.CDS.894

59. ITPcytidine 5-phosphotransferase, EC 2.7.4.14
   Cytidine + ITP(3-) => CMP + H+ + IDP(3-)  (cytosol)
   Genes: Citrobacter_amalonaticus_YG6__.RAST.CDS.2313

60. Nucleoside-Diphosphate Kinase (ATP:IDP), EC 2.7.4.6
   ATP + IDP(3-) <=> ADP + ITP(3-)  (cytosol)
   Genes: Citrobacter_amalonaticus_YG6__.RAST.CDS.3963

61. Guanylate Kinase (GMP:ATP), EC 2.7.4.8
   ATP + GMP <=> ADP + GDP  (cytosol)
   Genes: Citrobacter_amalonaticus_YG6__.RAST.CDS.4728 or Citrobacter_amalonaticus_YG6__.RAST.CDS.636

62. GMP Reductase, EC 1.7.1.7
   GMP + 2 H+ + NADPH => IMP + NADP+ + Ammonium  (cytosol)
   Genes: Citrobacter_amalonaticus_YG6__.RAST.CDS.3578

63. IMP Dehydrogenase, EC 1.1.1.205
   H2O + IMP + NAD+ => H+ + NADH + Xanthosine 5-phosphate  (cytosol)
   Genes: Citrobacter_amalonaticus_YG6__.RAST.CDS.3976

64. GMP Synthase, EC 6.3.5.2
   ATP + L-glutamine + H2O + Xanthosine 5-phosphate => AMP + L-glutamate + GMP + 2 H+ + Diphosphate  (cytosol)

65. 5-Nucleotidase (GMP), EC 3.1.3.5
   GMP + H2O => Guanosine + phosphate  (cytosol)
   Genes: Citrobacter_amalonaticus_YG6__.RAST.CDS.3924 or Citrobacter_amalonaticus_YG6__.RAST.CDS.1890

66. Guanosine ribohydrolase, EC 3.2.2.1
   Guanosine + H2O => Guanine + D-ribose  (cytosol)
   Genes: Citrobacter_amalonaticus_YG6__.RAST.CDS.3492 or Citrobacter_amalonaticus_YG6__.RAST.CDS.1895

67. guanosine kinase, EC 2.7.1.73
   ATP + Guanosine => ADP + GMP + H+  (cytosol)
   Genes: Citrobacter_amalonaticus_YG6__.RAST.CDS.1887

68. 5-Nucleotidase (XMP), EC 3.1.3.5
   H2O + Xanthosine 5-phosphate => phosphate + xanthosine  (cytosol)
   Genes: Citrobacter_amalonaticus_YG6__.RAST.CDS.1890 or Citrobacter_amalonaticus_YG6__.RAST.CDS.3924

69. Xanthosine hydrolase, EC 3.2.2.8
   H2O + xanthosine => D-ribose + Xanthine  (cytosol)
   Genes: Citrobacter_amalonaticus_YG6__.RAST.CDS.3492 or Citrobacter_amalonaticus_YG6__.RAST.CDS.1895

Subsystem: Nucleotide interconversion